Leukotriene B4 biosynthesis in Callaeas wilsoni

Class: Lipid metabolism. Proteins placed by automatic annotation (unreviewed entries).

Member: leukotriene-A4 hydrolase (EC 3.3.2.6). Genes: Lta4h (CALWIL_R03417, A0A7L4KKH8)
  leukotriene A4 + H2O = leukotriene B4 [RHEA:22324]
